Target: TMEM45B
Organism: Homo sapiens
Evidence: text mining, prediction, high-throughput screens or automatic expansion of pathway diagrams; not curated as such by hand
Identifier: Q96B21
Protein name: Transmembrane protein 45B

Text-mined or predicted regulation:
- STAT1 (Signal transducer and activator of transcription 1-alpha/beta) regulates transcription of TMEM45B [PAZAR, DoRothEA confidence D; PMID 17558387]
- Transcription factors without a cited paper, each regulates transcription of TMEM45B: CEBPA, CTCF, EGR1, ETS1, FOS, GATA2, RUNX1, TFAP2C, TP53 [PAZAR, DoRothEA confidence D]; EP300, NFYA, NFYB, TAL1 [ENCODE-distal]; ESR1 [ENCODE-proximal, PAZAR, DoRothEA confidence D]; FOXA1, GATA3, HNF4A [ARACNe-GTEx, PAZAR, DoRothEA confidence D]; NR1H2, PPARG, SOX9 [ReMap, DoRothEA confidence D]